Transferases: transferring sulfur-containing groups (EC 2.8) in the metabolic network rhea_DICTD of Dictyoglomus turgidum (strain DSM 6724 / Z-1310)

- cysteine desulfurase: (sulfur carrier)-SH + L-alanine <=> (sulfur carrier)-H + L-cysteine [generic compartment 1]. Genes: Dtur_0719. EC 2.8.1.7
